# il13ra1
Organism: Danio rerio

Ligands in cell-cell communication lists:
- il13: listed by ConnectomeDB2025; inferred from the human pair; PMID 11278629
- il4: listed by ConnectomeDB2025; inferred from the human pair; PMID 23103943